Carbohydrate metabolism > galactose metabolism
Allium sativum, MapMan bin assignment (PLAZA 5.0)

Identifier: 3.7
Parent bin: Carbohydrate metabolism
Child terms with annotated genes: Carbohydrate metabolism > galactose metabolism > D-galactokinase (2)

Carbohydrate metabolism > galactose metabolism > D-galactokinase (2):
- Asa5G01008
- Asa7G05128
